AGORA2 Flavobacterium cucumis DSM 18830: Aminosugar metabolism
Organism: Flavobacterium cucumis DSM 18830
10 reactions and 10 genes.

1. Hexosaminidase, EC 3.2.1.52
   N,N-diacetylchitobiose + H2O ⇌ 2 N-acetyl-D-glucosamine  (cytosol)
   Genes: BUE95_RS11225

2. Glutamine-Fructose-6-Phosphate Transaminase, EC 2.6.1.16
   D-Fructose 6-phosphate + L-glutamine → D-Glucosamine 6-phosphate + L-glutamate  (cytosol)
   Genes: BUE95_RS02940

3. UDP-N-Acetylglucosamine Diphosphorylase, EC 2.7.7.23
   N-Acetyl-D-glucosamine 1-phosphate + H+ + UTP → Diphosphate + UDP-N-acetyl-alpha-D-glucosamine(2-)  (cytosol)

4. UDP-N-acetylglucosamine 2-epimerase, EC 5.1.3.14
   UDP-N-acetyl-alpha-D-glucosamine(2-) ⇌ UDP-N-acetyl-D-mannosamine  (cytosol)
   Genes: BUE95_RS07745 or BUE95_RS08145

5. UDP-N-acetyl-D-glucosamine 2-epimerase (Hydrolysis), EC 3.2.1.183, 5.1.3.14, 5.1.3.7
   H2O + UDP-N-acetyl-alpha-D-glucosamine(2-) ⇌ N-acetyl-D-mannosamine + H+ + UDP  (cytosol)
   Genes: BUE95_RS08145 or BUE95_RS07745

6. N-acetylneuraminate synthase, EC 2.5.1.56, 4.1.3.19
   N-acetyl-D-mannosamine + H2O + Phosphoenolpyruvate → N-acetylneuraminate + phosphate  (cytosol)
   Genes: BUE95_RS07750

7. CMP Sialic Acid Synthase, EC 2.7.7.43
   N-acetylneuraminate + CTP → CMP-N-acetyl-beta-neuraminate(2-) + Diphosphate  (cytosol)
   Genes: BUE95_RS04215

8. UDP-N-Acetylglucosamine 4-Epimerase, EC 5.1.3.7
   UDP-N-acetyl-alpha-D-glucosamine(2-) ⇌ UDP-N-acetyl-D-galactosamine(2-)  (cytosol)
   Genes: BUE95_RS01725 or BUE95_RS08200

9. UDP-N-acetylglucosamine acyltransferase, EC 2.3.1.129
   (R)-3-Hydroxytetradecanoyl-[acyl-carrier protein] + UDP-N-acetyl-alpha-D-glucosamine(2-) ⇌ acyl carrier protein + UDP-3-O-(3-hydroxytetradecanoyl)-N-acetylglucosamine  (cytosol)
   Genes: BUE95_RS11450

10. UDP-N-acetylglucosamine 1-carboxyvinyltransferase (EC 2.5.1.7)
   Phosphoenolpyruvate + UDP-N-acetyl-alpha-D-glucosamine(2-) ⇌ phosphate + UDP-N-acetyl-3-O-(1-carboxyvinyl)-D-glucosamine  (cytosol)
   Genes: BUE95_RS10270

Genes: BUE95_RS07750, BUE95_RS11225, BUE95_RS04215, BUE95_RS02940, BUE95_RS07745, BUE95_RS08145, BUE95_RS01725, BUE95_RS08200, BUE95_RS11450, BUE95_RS10270